FAD biosynthesis in Solirubrobacter pauli

Class: Cofactor biosynthesis. Proteins placed by automatic annotation (unreviewed entries).

Sub-pathway: FAD from FMN
Step 1 of 1: FAD synthase (EC 2.7.7.2); riboflavin kinase (EC 2.7.1.26). Genes: C8N24_5526 (A0A660L6D9)
  FMN + ATP + H(+) = FAD + diphosphate [RHEA:17237]
  riboflavin + ATP = FMN + ADP + H(+) [RHEA:14357]
